triosephosphate isomerase deficiency pathway
Ictidomys tridecemlineatus, Rat Genome Database Pathway Ontology annotations

The rare autosomal recessive condition is caused by mutations in the triosephosphate isomerase enzyme involved in glycolysis/gluconeogenesis metabolic pathways.

Identifier: PW:0001628
Parent terms: is a inborn error of carbohydrate metabolism pathway
Evidence codes: ISO sequence orthology

Genes annotated directly: ISO from SMPDB (21):
- Aldoa (aldolase, fructose-bisphosphate A)
- Bpgm (bisphosphoglycerate mutase)
- Eno1 (enolase 1)
- Fbp1 (fructose-bisphosphatase 1)
- G6pc1 (glucose-6-phosphatase catalytic subunit 1)
- Gapdh (glyceraldehyde-3-phosphate dehydrogenase)
- Gpi (glucose-6-phosphate isomerase)
- Hk2 (hexokinase 2)
- LOC101967759 (galactose mutarotase)
- Mdh2 (malate dehydrogenase 2)
- Mpc1 (mitochondrial pyruvate carrier 1)
- Pank1 (pantothenate kinase 1)
- Pc (pyruvate carboxylase)
- Pck1 (phosphoenolpyruvate carboxykinase 1)
- Pgam1 (phosphoglycerate mutase 1)
- Pgam2 (phosphoglycerate mutase 2)
- Pgm1 (phosphoglucomutase 1)
- Slc25a11 (solute carrier family 25 member 11)
- Slc2a2 (solute carrier family 2 member 2)
- Slc37a4 (solute carrier family 37 member 4)
- Tpi1 (triosephosphate isomerase 1)
